Clusters of the STRING functional association network
Organism: Photobacterium damselae subsp. damselae

Mostly uncharacterized, incl. Putative ATP-dependant zinc protease, and Regulation of cell cycle: cysZ, ARR48696.1, minE, ARR48868.1, ARR48869.1, ARR48870.1, ARR48871.1, ARR50676.1, ARR48894.1, ARR48895.1, ARR48896.1, cmoB, cmoA, ARR48898.1, ARR49443.1, hflD, rnt, ARR49965.1, ARR49966.1, ARR50093.1, ARR50094.1, ARR50138.1, ARR50356.1, ARR50357.1, ARR50358.1, ARR50822.1, ARR50866.1, ARR50996.1, ARR51558.1, ARR51559.1, ARR51560.1, ARR51561.1, ARR51562.1, ARR51563.1
Mixed, incl. Putative ATP-dependant zinc protease, and Von Willebrand factor (vWF) type A domain: ARR50676.1, ARR48894.1, ARR48895.1, ARR48896.1, cmoB, cmoA, ARR48898.1, ARR50093.1, ARR50094.1, ARR50356.1, ARR50357.1, ARR50358.1, ARR50822.1, ARR50996.1, ARR51558.1, ARR51559.1, ARR51560.1, ARR51561.1, ARR51562.1, ARR51563.1
Mixed, incl. Putative ATP-dependant zinc protease, and Von Willebrand factor (vWF) type A domain: ARR50676.1, ARR48894.1, ARR48895.1, ARR48896.1, cmoB, cmoA, ARR48898.1, ARR50822.1, ARR50996.1, ARR51558.1, ARR51559.1, ARR51560.1, ARR51561.1, ARR51562.1, ARR51563.1
Mixed, incl. Putative ATP-dependant zinc protease, and tRNA wobble uridine modification: ARR48894.1, ARR48895.1, ARR48896.1, cmoB, cmoA, ARR48898.1, ARR50996.1
Von Willebrand factor (vWF) type A domain, and Methanol metabolic process: ARR51558.1, ARR51559.1, ARR51560.1, ARR51562.1, ARR51563.1
Mixed, incl. Regulation of cell cycle, and ACT domain: cysZ, ARR48696.1, minE, ARR48868.1, ARR48869.1, ARR48870.1, ARR48871.1, ARR49443.1, hflD, rnt, ARR49965.1, ARR49966.1, ARR50138.1, ARR50866.1
Mixed, incl. Uncharacterised protein family (UPF0149), and Exonuclease domain in DNA-polymerase alpha and epsilon chain, ribonuclease T and other exonucleases: ARR48696.1, hflD, rnt, ARR50138.1, ARR50866.1
Regulation of cell cycle, and Negative regulation of cell division: minE, ARR48868.1, ARR48869.1, ARR48870.1, ARR48871.1
Mixed, incl. Ubiquinone metabolic process, and TAT protein transport complex: ubiX, CAY62_02285, ARR48513.1, ubiG, cmoM, ARR49487.1, ARR49633.1, ARR49634.1, ubiF, ARR49990.1, ARR50754.1, ARR50137.1, ubiA, ARR50464.1, ARR50468.1, ARR50494.1, ARR50495.1, ARR50497.1, tatC, ARR50499.1, ARR50500.1, ubiB, ARR50501.1, ubiE, ARR50503.1, ARR50519.1, ARR50776.1, ARR50798.1, ARR50799.1, ARR50800.1, ARR50801.1, ARR51157.1, ARR51392.1, ARR51393.1
Mixed, incl. Ubiquinone metabolic process, and TAT protein transport complex: ubiX, CAY62_02285, ARR48513.1, ubiG, cmoM, ARR49487.1, ubiF, ARR49990.1, ARR50754.1, ARR50137.1, ubiA, ARR50464.1, ARR50468.1, ARR50494.1, ARR50495.1, ARR50497.1, tatC, ARR50499.1, ARR50500.1, ubiB, ARR50501.1, ubiE, ARR50503.1, ARR50519.1, ARR50776.1, ARR51157.1, ARR51392.1, ARR51393.1
Ubiquinone metabolic process, and Flavoprotein: ubiX, CAY62_02285, ARR48513.1, ubiG, cmoM, ARR49487.1, ubiF, ARR49990.1, ARR50754.1, ARR50137.1, ubiA, ARR50464.1, ubiB, ARR50501.1, ubiE, ARR50519.1, ARR50776.1, ARR51392.1, ARR51393.1
Ubiquinone metabolic process: ubiX, ubiG, ubiF, ARR49990.1, ARR50754.1, ARR50137.1, ubiA, ARR50464.1, ubiB, ARR50501.1, ubiE, ARR50519.1, ARR50776.1
Monooxygenase activity, and Quinone cofactor methyltransferase activity: ubiG, ubiF, ARR50754.1, ARR50137.1, ubiE
Proton-transporting ATP synthase complex, and Oxidoreduction-driven active transmembrane transporter activity: ppa, ARR48558.1, adk, ARR49170.1, ARR49225.1, ARR49416.1, ARR49680.1, ARR50095.1, ARR50234.1, ARR50235.1, ARR50236.1, ARR50456.1, ARR50458.1, ARR50459.1, ARR50558.1, ARR50559.1, atpE, ARR50561.1, atpH, atpA, atpG, atpD, atpC, ARR50620.1, ARR51256.1, atpB, atpE-2, ARR51409.1, ARR51410.1, atpA-2, atpG-2, atpD-2, atpC-2
TAT protein transport complex: ARR50497.1, tatC, ARR50499.1, ARR50500.1, ARR51157.1
Mixed, incl. Methyltransferase domain, and Protein of unknown function (DUF2541): ARR49633.1, ARR49634.1, ARR50798.1, ARR50799.1, ARR50800.1, ARR50801.1
ATP synthesis: ARR50559.1, atpE, ARR50561.1, atpH, atpA, atpG, atpD, atpC, atpB, atpE-2, ARR51409.1, ARR51410.1, atpA-2, atpG-2, atpD-2, atpC-2
Mostly uncharacterized, incl. Helix_turn_helix, Arsenical Resistance Operon Repressor, and Carbohydrate metabolism: ARR48287.1, ARR48300.1, ARR48301.1, ARR48354.1, ARR48355.1, ARR48356.1, ARR48357.1, hldE, rsmC, ARR48403.1, ARR48673.1, dapE, ARR48675.1, ARR48676.1, ARR48996.1, ARR48997.1, ARR49101.1, ARR49103.1, ARR49104.1, ARR49106.1, ARR49199.1, ARR50701.1, ARR49255.1, pepT, ARR49257.1, ARR49258.1, CAY62_09560, ARR49795.1, ARR49897.1, gmhA, ARR50002.1, ARR50152.1, ARR50211.1, ARR50229.1, gmhA-2, ARR50231.1, ARR50622.1, ARR50926.1, ARR51643.1, ARR51013.1, ARR51014.1, ARR51084.1, ARR51308.1, ARR51309.1
Mostly uncharacterized, incl. Helix_turn_helix, Arsenical Resistance Operon Repressor, and Carbohydrate metabolism: ARR48287.1, ARR48300.1, ARR48301.1, ARR48354.1, ARR48355.1, ARR48356.1, ARR48357.1, hldE, rsmC, ARR48403.1, ARR48673.1, dapE, ARR48675.1, ARR48676.1, ARR48996.1, ARR48997.1, ARR49101.1, ARR49103.1, ARR49104.1, ARR49106.1, ARR49199.1, CAY62_09560, ARR49795.1, ARR49897.1, gmhA, ARR50002.1, ARR50152.1, ARR50211.1, ARR50229.1, gmhA-2, ARR50231.1, ARR50622.1, ARR50926.1, ARR51084.1, ARR51308.1, ARR51309.1
Mixed, incl. Helix_turn_helix, Arsenical Resistance Operon Repressor, and TAM protein secretion complex: ARR48300.1, ARR48301.1, rsmC, ARR48403.1, ARR48673.1, dapE, ARR48675.1, ARR48676.1, ARR48996.1, ARR48997.1, ARR49101.1, ARR49103.1, ARR49104.1, ARR49106.1, ARR49199.1, CAY62_09560, ARR49795.1, ARR50152.1, ARR50211.1, ARR50622.1, ARR50926.1, ARR51084.1, ARR51308.1, ARR51309.1
Mixed, incl. Helix_turn_helix, Arsenical Resistance Operon Repressor, and TAM protein secretion complex: ARR48300.1, ARR48301.1, rsmC, ARR48403.1, ARR48996.1, ARR48997.1, ARR49101.1, ARR49103.1, ARR49104.1, ARR49106.1, ARR49199.1, ARR50152.1, ARR50622.1, ARR50926.1, ARR51084.1, ARR51308.1, ARR51309.1
Mixed, incl. TAM protein secretion complex, and Methyltransferase domain: ARR48300.1, ARR48301.1, rsmC, ARR48403.1, ARR49103.1, ARR49104.1, ARR49106.1, ARR49199.1, ARR50152.1, ARR50622.1, ARR50926.1
Mixed, incl. DNA catabolic process, and Methyltransferase domain: ARR49103.1, ARR49104.1, ARR49106.1, ARR50152.1, ARR50926.1
CF(1): ARR50561.1, atpH, atpA, atpG, atpC
Helix_turn_helix, Arsenical Resistance Operon Repressor, and Predicted permease: ARR48996.1, ARR48997.1, ARR49101.1, ARR51084.1, ARR51308.1, ARR51309.1
Mixed, incl. ArsC family, and Cobalt ion binding: ARR48673.1, dapE, ARR48675.1, ARR48676.1, ARR50211.1
Mixed, incl. D-sedoheptulose 7-phosphate isomerase activity, and ADP-L-glycero-beta-D-manno-heptose metabolic process: ARR48287.1, ARR48354.1, ARR48355.1, ARR48356.1, ARR48357.1, hldE, ARR49897.1, gmhA, ARR50002.1, ARR50229.1, gmhA-2, ARR50231.1
Mixed, incl. Bacterial SH3 domain homologues, and Phosphate transport: ARR48287.1, ARR48354.1, ARR48355.1, ARR48356.1, ARR48357.1, ARR49897.1
D-sedoheptulose 7-phosphate isomerase activity, and ADP-L-glycero-beta-D-manno-heptose metabolic process: hldE, gmhA, ARR50002.1, ARR50229.1, gmhA-2, ARR50231.1
Mixed, incl. Tripeptidase activity, and Nucleotidyltransferase activity: ARR50701.1, ARR49255.1, pepT, ARR49257.1, ARR49258.1
Mixed, incl. Prosthetic group metabolic process, and Anaerobic respiration: pckA, ARR48551.1, ARR48552.1, ARR48553.1, ARR48554.1, ARR48555.1, fdhD, ARR48679.1, napD, napA, ARR48682.1, ARR48683.1, ARR48985.1, ARR48986.1, ARR48987.1, ARR49029.1, ARR49030.1, torD, ARR49157.1, ARR49158.1, CAY62_06185, mobA, ARR50697.1, ARR49202.1, ARR49203.1, ARR50698.1, ARR49204.1, ARR49238.1, fdhD-2, ARR49240.1, ARR49241.1, ARR49242.1, ARR49243.1, ARR49244.1, ARR49245.1, ARR49246.1, ARR49247.1, ARR49400.1, ARR49401.1, ARR49637.1, ARR49650.1, ARR49651.1, ARR49734.1, ARR49735.1, ARR49736.1, moaA, ppc, ARR50804.1, ARR50861.1, modB, modC, ARR51105.1, ARR51106.1, ARR51110.1, ARR51112.1, ARR51236.1
Anaerobic respiration, and Molybdopterin cofactor binding: pckA, ARR48551.1, ARR48552.1, ARR48553.1, ARR48554.1, ARR48555.1, fdhD, ARR48679.1, napD, napA, ARR48682.1, ARR48683.1, ARR48985.1, ARR48986.1, ARR48987.1, ARR49029.1, ARR49030.1, torD, ARR49157.1, ARR49158.1, ARR49245.1, ARR49246.1, ARR49247.1, ARR49650.1, ARR49651.1, ppc, ARR50861.1, ARR51105.1, ARR51106.1, ARR51110.1
NapC/NirT cytochrome c family, N-terminal region, and Molybdenum ion binding: ARR48679.1, napD, napA, ARR48682.1, ARR48683.1, ARR48985.1, ARR48986.1, ARR48987.1, ARR49029.1, ARR49030.1, torD, ARR49157.1, ARR49158.1, ARR49650.1
Mixed, incl. 4Fe-4S binding domain, and Nitrate assimilation: ARR48679.1, napD, napA, ARR48682.1, ARR48683.1
trimethylamine-N-oxide reductase (cytochrome c) activity, and NapC/NirT cytochrome c family, N-terminal region: ARR49029.1, ARR49030.1, torD, ARR49157.1, ARR49158.1
Mixed, incl. Formate dehydrogenase (NAD+) activity, and Phosphoenolpyruvate carboxykinase activity: pckA, ARR48551.1, ARR48552.1, ARR48553.1, ARR48554.1, ARR48555.1, fdhD, ARR49245.1, ARR49246.1, ARR49247.1, ppc, ARR50861.1
Phosphoenolpyruvate carboxykinase activity, and Formate oxidation: pckA, ARR49245.1, ARR49246.1, ARR49247.1, ppc, ARR50861.1
Formate dehydrogenase (NAD+) activity, and Formate oxidation: ARR48551.1, ARR48552.1, ARR48553.1, ARR48554.1, ARR48555.1
Prosthetic group metabolic process, and Molybdate ion transport: CAY62_06185, mobA, ARR50697.1, ARR49202.1, ARR49203.1, ARR50698.1, ARR49204.1, ARR49238.1, fdhD-2, ARR49240.1, ARR49241.1, ARR49242.1, ARR49243.1, ARR49244.1, ARR49400.1, ARR49401.1, ARR49637.1, ARR49734.1, ARR49735.1, ARR49736.1, moaA, ARR50804.1, modB, modC, ARR51112.1, ARR51236.1
Prosthetic group metabolic process, and Molybdate ion transport: CAY62_06185, mobA, ARR49400.1, ARR49401.1, ARR49637.1, ARR49734.1, ARR49735.1, ARR49736.1, moaA, ARR50804.1, modB, modC, ARR51112.1, ARR51236.1
